Organism: Triticum aestivum
Source: PlantRegMap (part 6 of 6)

Genes with the motif in their promoter, continued:
Traes_6BL_6A3B1EE78, Traes_6BL_6A46043D0, Traes_6BL_6F18AFCE3, Traes_6BL_713065E37, Traes_6BL_77C8E7026, Traes_6BL_798EC1015, Traes_6BL_7B7333FEF, Traes_6BL_7C6B2E34F, Traes_6BL_7C79272801, Traes_6BL_7C7A6D804, Traes_6BL_7CD08934A, Traes_6BL_8143D590D, Traes_6BL_8230A57B1, Traes_6BL_84CD6D925, Traes_6BL_93357D848, Traes_6BL_94E3C007C, Traes_6BL_99E9E45C0, Traes_6BL_9AB5B8B52, Traes_6BL_9BF9471341, Traes_6BL_9CFA54D4A, Traes_6BL_9D7020740, Traes_6BL_9EF185F051, Traes_6BL_9F15653EC, Traes_6BL_ABD5D7417, Traes_6BL_ACE5A7934,
Traes_6BL_ADC8482F9, Traes_6BL_B095FC217, Traes_6BL_B4AC65E2B, Traes_6BL_B51240ACF, Traes_6BL_B703F7F75, Traes_6BL_B706DF460, Traes_6BL_B8499167A, Traes_6BL_BA777C15A, Traes_6BL_BE49FDA0B, Traes_6BL_BE7B5324F, Traes_6BL_BF52F50C2, Traes_6BL_C041F6565, Traes_6BL_C487C9495, Traes_6BL_C76300C4F, Traes_6BL_C769173FE, Traes_6BL_C9207BC31, Traes_6BL_C99131958, Traes_6BL_CB82A5A65, Traes_6BL_CFC9B6ACB, Traes_6BL_D1672C1EF, Traes_6BL_D4D9732C8, Traes_6BL_D672CC6CE, Traes_6BL_DC2EDB944, Traes_6BL_E1ACF4A90, Traes_6BL_E617C99CA,
Traes_6BL_EB62B28F2, Traes_6BL_EE440057B, Traes_6BL_EF428EFF2, Traes_6BL_F330E7BCB, Traes_6BL_F5534777D, Traes_6BL_F87B13A5F, Traes_6BL_F9C5225EC, Traes_6BL_FBAB7B43C, Traes_6BL_FC9ABCD02, Traes_6BS_02D0630AD, Traes_6BS_02FE3BE3F, Traes_6BS_04B688982, Traes_6BS_072CDDB60, Traes_6BS_107E13F41, Traes_6BS_143FEF476, Traes_6BS_15113A66E, Traes_6BS_1BE03792C, Traes_6BS_1FA5BD206, Traes_6BS_215AEEA86, Traes_6BS_29E7E8B17, Traes_6BS_2A18D88A11, Traes_6BS_2A208D615, Traes_6BS_2A2EEFC8C, Traes_6BS_2AC1BC85E, Traes_6BS_349532C1A,
Traes_6BS_388F72032, Traes_6BS_399B7B111, Traes_6BS_3B777AAC7, Traes_6BS_3D918779D, Traes_6BS_3DA6B7806, Traes_6BS_43C7643F7, Traes_6BS_45E6FBE8B, Traes_6BS_46641470F, Traes_6BS_4E6E57FEB, Traes_6BS_4F47E0700, Traes_6BS_56A7B216D, Traes_6BS_5750B6593, Traes_6BS_5A5542BCC, Traes_6BS_5DFA1C941, Traes_6BS_6311CB06E, Traes_6BS_63501534A, Traes_6BS_63FCF7A14, Traes_6BS_678D90F4F, Traes_6BS_69C33B7B0, Traes_6BS_6C405C1A9, Traes_6BS_6E43FD28C, Traes_6BS_768A01DF4, Traes_6BS_77C8E7026, Traes_6BS_78FE25CD9, Traes_6BS_7E02A04C4,
Traes_6BS_814D20B55, Traes_6BS_833C847B7, Traes_6BS_8435B346B, Traes_6BS_84549CB3E, Traes_6BS_875531353, Traes_6BS_884F0E8B3, Traes_6BS_8B1A5A468, Traes_6BS_8B51C6B9A, Traes_6BS_8C6767FB6, Traes_6BS_8D93E306E, Traes_6BS_8DE3B76C4, Traes_6BS_8E2A127CE, Traes_6BS_8EC4D2443, Traes_6BS_8FD706381, Traes_6BS_920C14E14, Traes_6BS_92497D630, Traes_6BS_940574472, Traes_6BS_970784007, Traes_6BS_9A9B26465, Traes_6BS_9C3CCC2C1, Traes_6BS_A1E9A2BC9, Traes_6BS_A2D3DBE92, Traes_6BS_A6B78A507, Traes_6BS_A7E4CC2EC, Traes_6BS_A9E399B0D,
Traes_6BS_AB8E37004, Traes_6BS_B045E76E7, Traes_6BS_B1A0961F2, Traes_6BS_B3BEB9210, Traes_6BS_B859ED41D, Traes_6BS_B91B55B00, Traes_6BS_C248ED41A, Traes_6BS_C32A6F60B, Traes_6BS_C42F5535F, Traes_6BS_C4D549693, Traes_6BS_C4E87D47A, Traes_6BS_C58795CA4, Traes_6BS_C59326A9D, Traes_6BS_C9B216D97, Traes_6BS_CDF98F11F, Traes_6BS_D314BF61D, Traes_6BS_D6A827CDC, Traes_6BS_DA13E3B83, Traes_6BS_DC3A58192, Traes_6BS_DF3D82D2B, Traes_6BS_DF3D82D2B1, Traes_6BS_E1BD7C8E9, Traes_6BS_E1EE5FA4A1, Traes_6BS_E63E326DB, Traes_6BS_E7F85C108,
Traes_6BS_E98E40714, Traes_6BS_EE440057B, Traes_6BS_F1B3DBB60, Traes_6BS_F233B83DA, Traes_6BS_F36199D4A, Traes_6BS_F5534777D, Traes_6BS_F61A12118, Traes_6BS_FADEC34A0, Traes_6BS_FC3E73AC6, Traes_6BS_FD3CC66CC, Traes_6BS_FE3342429, Traes_6BS_FFACFB6AA1, Traes_6DL_01E9A5EC9, Traes_6DL_06496F382, Traes_6DL_066298459, Traes_6DL_0BDEC2CC71, Traes_6DL_0CA95BBB9, Traes_6DL_0CE0B6493, Traes_6DL_0DC4EC158, Traes_6DL_0E28BDBD3, Traes_6DL_1047A9614, Traes_6DL_12B38D99E, Traes_6DL_132CCCDA3, Traes_6DL_13703732A, Traes_6DL_1789B51FA,
Traes_6DL_17B0784C6, Traes_6DL_1A0ACFDF0, Traes_6DL_1AEA7B869, Traes_6DL_1B8AB98C6, Traes_6DL_20F7FE90D, Traes_6DL_22C536081, Traes_6DL_244C908B5, Traes_6DL_247700A2D, Traes_6DL_24C16EA2B, Traes_6DL_2674E34D4, Traes_6DL_2681D03BD, Traes_6DL_26DDCA106, Traes_6DL_275FA4D5F, Traes_6DL_293DFE0EE, Traes_6DL_2BAA4B7AA, Traes_6DL_2C24B8C9E, Traes_6DL_2F10CE849, Traes_6DL_33CEA818C, Traes_6DL_36006E6FD, Traes_6DL_365810E65, Traes_6DL_365F9D5C8, Traes_6DL_37223B8F8, Traes_6DL_3925E5524, Traes_6DL_39D7DE564, Traes_6DL_3BE47318E,
Traes_6DL_3C708FE861, Traes_6DL_3D13CCFA6, Traes_6DL_3FDD299D1, Traes_6DL_442EE9D05, Traes_6DL_462B81DA2, Traes_6DL_491D1C303, Traes_6DL_4B89E8742, Traes_6DL_4BEB993D5, Traes_6DL_4C3F04219, Traes_6DL_4C48A6567, Traes_6DL_4F7ACC01F, Traes_6DL_51EA3F14F, Traes_6DL_557D70172, Traes_6DL_5A6BA7845, Traes_6DL_5AEB328FD, Traes_6DL_5CA0A526A, Traes_6DL_5D66909A0, Traes_6DL_603E32A07, Traes_6DL_612905110, Traes_6DL_617D44667, Traes_6DL_61AA02A3D, Traes_6DL_64355F459, Traes_6DL_66EED0036, Traes_6DL_6AA267E0C, Traes_6DL_6B6883C04,
Traes_6DL_6B8446DCA, Traes_6DL_6EC763C47, Traes_6DL_709D2230C, Traes_6DL_70D3C8C38, Traes_6DL_72A70B0D8, Traes_6DL_738E8D42A, Traes_6DL_7485ABA2F, Traes_6DL_7662129AC, Traes_6DL_78FEA1922, Traes_6DL_7924D069A, Traes_6DL_7D596276D, Traes_6DL_80E8856CA, Traes_6DL_829A90468, Traes_6DL_829AD2C16, Traes_6DL_8348C51D7, Traes_6DL_8397B3CF0, Traes_6DL_841304DCB, Traes_6DL_84E14AD8D, Traes_6DL_8C0979724, Traes_6DL_8C5C24A39, Traes_6DL_8D7836773, Traes_6DL_8D95F127B, Traes_6DL_8DC0E4ACF1, Traes_6DL_901793D6D, Traes_6DL_90C72AE92,
Traes_6DL_92497D630, Traes_6DL_925C3305A, Traes_6DL_93B0729F2, Traes_6DL_9B4BD06C9, Traes_6DL_9BE52E6A4, Traes_6DL_9FC9C02351, Traes_6DL_A1DE6A54F, Traes_6DL_A3D64C39C, Traes_6DL_A59D05D1E, Traes_6DL_A5BB74488, Traes_6DL_A9902BA1E, Traes_6DL_AE18D6399, Traes_6DL_B0D123480, Traes_6DL_B117F7AC4, Traes_6DL_B25D01F8D, Traes_6DL_B62081CA5, Traes_6DL_B658D43ED, Traes_6DL_B81617673, Traes_6DL_B97A56257, Traes_6DL_BB827D6A4, Traes_6DL_BDBC87F0E, Traes_6DL_BDDF27A65, Traes_6DL_BF3D9B18F, Traes_6DL_C0148F723, Traes_6DL_C035E2EAB,
Traes_6DL_C12E32A60, Traes_6DL_C44C0B6EF, Traes_6DL_C9FEB9A0D, Traes_6DL_D1B5EA05F, Traes_6DL_D314042B6, Traes_6DL_D783FD1E6, Traes_6DL_D8C428186, Traes_6DL_DA3DF4D66, Traes_6DL_DA90E9E9F, Traes_6DL_DB8C470DC, Traes_6DL_DBC111365, Traes_6DL_DCA435697, Traes_6DL_DE4187925, Traes_6DL_DE41879251, Traes_6DL_DE41879252, Traes_6DL_DF3D4FE6A, Traes_6DL_DF3D82D2B, Traes_6DL_E4582581B, Traes_6DL_E5B230C1E, Traes_6DL_EC95AC355, Traes_6DL_ED3761F83, Traes_6DL_EEF520CBE, Traes_6DL_EFA5924E3, Traes_6DL_EFE15BC3E, Traes_6DL_F22923A16,
Traes_6DL_F4F20589A, Traes_6DL_F5534777D, Traes_6DL_F5C1697EC, Traes_6DL_F61A12118, Traes_6DL_F65A319B4, Traes_6DL_FE310BE5C, Traes_6DS_00BE14814, Traes_6DS_0515A0974, Traes_6DS_08E9A4EDB, Traes_6DS_09DDF826F, Traes_6DS_0AA8FD567, Traes_6DS_0D5C6C3E7, Traes_6DS_10B6A47F0, Traes_6DS_121CC2DA9, Traes_6DS_13E7328BE, Traes_6DS_1B409CE95, Traes_6DS_1C754D431, Traes_6DS_1DEF30199, Traes_6DS_293B9631C, Traes_6DS_2B4DD9F90, Traes_6DS_2D6FC09D9, Traes_6DS_2DEEF3CA7, Traes_6DS_357919158, Traes_6DS_36CB5C562, Traes_6DS_3E2DF5778,
Traes_6DS_3F14D5A86, Traes_6DS_417CC478D, Traes_6DS_43C7643F7, Traes_6DS_43F7E29BC, Traes_6DS_441638371, Traes_6DS_48337A953, Traes_6DS_4BC72ACEF, Traes_6DS_4E1AC6955, Traes_6DS_50E0A27BF, Traes_6DS_548140E5A, Traes_6DS_5CD55B199, Traes_6DS_5DCC72AAE, Traes_6DS_5E36DC72C, Traes_6DS_6D7CFD33D, Traes_6DS_7088F2B171, Traes_6DS_75FBA22D7, Traes_6DS_7801A44F0, Traes_6DS_7A1EB4B66, Traes_6DS_7AEF89EBA, Traes_6DS_7CB4268F9, Traes_6DS_7D47E7815, Traes_6DS_7E41AE965, Traes_6DS_7ECADBFD1, Traes_6DS_8256EE3C5, Traes_6DS_84549CB3E,
Traes_6DS_87E976BFC, Traes_6DS_8BA7E1972, Traes_6DS_8CD23E769, Traes_6DS_8D90F8B10, Traes_6DS_8F56F52ED, Traes_6DS_91E3FEAEC, Traes_6DS_92A158DAE, Traes_6DS_93BB2328E, Traes_6DS_9A9B26465, Traes_6DS_A61864DB2, Traes_6DS_AA14DE460, Traes_6DS_AB999987D, Traes_6DS_ADB19C6E6, Traes_6DS_B0D5513A1, Traes_6DS_B8C02D9BB, Traes_6DS_B964E38EB, Traes_6DS_B99EF3F73, Traes_6DS_BA27E8800, Traes_6DS_BC25BBB52, Traes_6DS_C3091355F, Traes_6DS_C4861C9FF, Traes_6DS_C552E63B3, Traes_6DS_C6B1E3EE7, Traes_6DS_C8CCAAFEA, Traes_6DS_C99E36CB9,
Traes_6DS_C9D43F477, Traes_6DS_C9D764516, Traes_6DS_CBB6D49F6, Traes_6DS_CDB16CE3F, Traes_6DS_D089CF11B, Traes_6DS_D0D64D36D, Traes_6DS_D6045860A, Traes_6DS_D6045860A1, Traes_6DS_DA16C60BF, Traes_6DS_DB325C573, Traes_6DS_DE1CB8EFB, Traes_6DS_DF3D82D2B, Traes_6DS_E028BC43B, Traes_6DS_E72E5DE3F, Traes_6DS_E72FBC9FA, Traes_6DS_E76EED926, Traes_6DS_EFEBC476A, Traes_6DS_F03A2213C, Traes_6DS_F0E6629F5, Traes_6DS_F3F6B85C2, Traes_6DS_F526753F6, Traes_6DS_F5534777D, Traes_6DS_F61A12118, Traes_6DS_F645BCBAF, Traes_6DS_F664B2FA0,
Traes_6DS_F7439E268, Traes_6DS_FA56386F3, Traes_6DS_FA95A32F6, Traes_7AL_022BCD953, Traes_7AL_04C7DF2DE, Traes_7AL_067A71FED, Traes_7AL_06B7D556A, Traes_7AL_071BD4025, Traes_7AL_076AA8AB8, Traes_7AL_07A4C1CBA, Traes_7AL_084DA3BA8, Traes_7AL_085BDBA1B, Traes_7AL_087706730, Traes_7AL_0969B1A46, Traes_7AL_0F8FA764F, Traes_7AL_10CDA1C0B, Traes_7AL_1B1FBCDE4, Traes_7AL_1B44F545C, Traes_7AL_1C76E543C, Traes_7AL_1CAFC13A8, Traes_7AL_2433E45D7, Traes_7AL_28DDB0C96, Traes_7AL_2BCBDDF8C, Traes_7AL_2D85286A1, Traes_7AL_35165D4BE,
Traes_7AL_354EEE44E, Traes_7AL_356F6FF0E, Traes_7AL_368764C47, Traes_7AL_3CF35376F, Traes_7AL_3D82BF484, Traes_7AL_410F225D7, Traes_7AL_43C7643F7, Traes_7AL_45DF41500, Traes_7AL_45DF415001, Traes_7AL_462A8AD8D, Traes_7AL_4762C9E19, Traes_7AL_48612DFF5, Traes_7AL_49FCA115B, Traes_7AL_4A3378136, Traes_7AL_4BCF848F9, Traes_7AL_50C6E1770, Traes_7AL_51559BC2B, Traes_7AL_554AA053B, Traes_7AL_5AD2BD98D, Traes_7AL_5C96AEC7F, Traes_7AL_6156A2EB6, Traes_7AL_61D317A85, Traes_7AL_622057926, Traes_7AL_639740846, Traes_7AL_65B50E839,
Traes_7AL_66EE5D052, Traes_7AL_77C8E7026, Traes_7AL_787769413, Traes_7AL_7D63F19F5, Traes_7AL_7E5D9DD30, Traes_7AL_7FE763183, Traes_7AL_8034612CB, Traes_7AL_8100743E6, Traes_7AL_82154666C, Traes_7AL_82257D100, Traes_7AL_84549CB3E, Traes_7AL_8AE463992, Traes_7AL_93088D1A8, Traes_7AL_947AC5C08, Traes_7AL_95FA4DBC0, Traes_7AL_96BD2C8BB, Traes_7AL_97489B1F2, Traes_7AL_99483DCCC, Traes_7AL_99BF58AFA, Traes_7AL_9E45828B0, Traes_7AL_9ED6357DA, Traes_7AL_A28445E0B, Traes_7AL_A436D3C1B, Traes_7AL_AA28D70BF, Traes_7AL_ADAC59D80,
Traes_7AL_B0D69806F, Traes_7AL_B1E569AA8, Traes_7AL_B3856EBB0, Traes_7AL_B3B78EE36, Traes_7AL_B98963DFB, Traes_7AL_BBBA81A74, Traes_7AL_BC824A3C3, Traes_7AL_C0DB55E98, Traes_7AL_CDA956087, Traes_7AL_D1DB1B9EE, Traes_7AL_D2BEFF1C9, Traes_7AL_D9338EAA0, Traes_7AL_D9E22D490, Traes_7AL_DAC427546, Traes_7AL_DD8BF58F7, Traes_7AL_DE19C3E97, Traes_7AL_DE759149B, Traes_7AL_DF3D82D2B, Traes_7AL_DF3D82D2B1, Traes_7AL_E22C75A0B, Traes_7AL_E4AC651D8, Traes_7AL_EB1BE4011, Traes_7AL_EBAE16330, Traes_7AL_EC97E207A, Traes_7AL_ED3761F83,
Traes_7AL_ED3761F831, Traes_7AL_EDA7F10C4, Traes_7AL_EE3CD1CF3, Traes_7AL_F0A57C0C2, Traes_7AL_F507A9C43, Traes_7AL_F5534777D, Traes_7AL_F7FF33C06, Traes_7AL_F9E72D016, Traes_7AL_FFD2F60A3, Traes_7AS_001AE9A93, Traes_7AS_0385BB755, Traes_7AS_07A5CF8FF, Traes_7AS_0892FB1A3, Traes_7AS_0B3BAD1F5, Traes_7AS_0DC4EC158, Traes_7AS_0EC96C810, Traes_7AS_102D16639, Traes_7AS_12D906B71, Traes_7AS_13C425260, Traes_7AS_16709EA77, Traes_7AS_1713E44CD, Traes_7AS_1839BE651, Traes_7AS_1D042A799, Traes_7AS_1D5D7EEBF, Traes_7AS_1D7F57FB9,
Traes_7AS_2240F6F53, Traes_7AS_229528CC1, Traes_7AS_26799428C, Traes_7AS_26CAC27FF, Traes_7AS_2AFC04957, Traes_7AS_2B83A48D1, Traes_7AS_317F1D8A8, Traes_7AS_368D71F99, Traes_7AS_378A12AA9, Traes_7AS_3985EF8D4, Traes_7AS_3B66B513A, Traes_7AS_3F398FC29, Traes_7AS_4007DA67C, Traes_7AS_40DD3BBB4, Traes_7AS_4386E1623, Traes_7AS_4393C73C0, Traes_7AS_4398BCC4D, Traes_7AS_43C7643F7, Traes_7AS_477D676E5, Traes_7AS_4BEFBF96F, Traes_7AS_4CD99CDF9, Traes_7AS_4E40525C1, Traes_7AS_4E944F697, Traes_7AS_5444B5338, Traes_7AS_5683D85E8,
Traes_7AS_5A393AF17, Traes_7AS_5CFE3BEBC, Traes_7AS_68E8ECBA4, Traes_7AS_69B4D2085, Traes_7AS_6B305EB32, Traes_7AS_6FD64C82F, Traes_7AS_73F5212E5, Traes_7AS_748CBF3B3, Traes_7AS_76E1DE4DB, Traes_7AS_771AB46D6, Traes_7AS_77C8E7026, Traes_7AS_7F6FE208E, Traes_7AS_84549CB3E, Traes_7AS_85178E0D7, Traes_7AS_8E2CE95AF, Traes_7AS_8F857B63B, Traes_7AS_90DB14B70, Traes_7AS_9247AE885, Traes_7AS_979D13652, Traes_7AS_9891C3B5A, Traes_7AS_9D4305585, Traes_7AS_9E64AEFF8, Traes_7AS_A054971B4, Traes_7AS_A1C12A973, Traes_7AS_A36C6DE1B,
Traes_7AS_A5D3B7A73, Traes_7AS_A93890FE4, Traes_7AS_AA979052D, Traes_7AS_AD77EC825, Traes_7AS_AD936D17A, Traes_7AS_AE48719FE, Traes_7AS_B16A72F4C, Traes_7AS_B2B968048, Traes_7AS_B2F0AB564, Traes_7AS_B406A98B1, Traes_7AS_B5B96EBB0, Traes_7AS_B86416274, Traes_7AS_BBD75E353, Traes_7AS_BC38CEEE2, Traes_7AS_BC38CEEE21, Traes_7AS_C208EB39C, Traes_7AS_C32D78F36, Traes_7AS_C7023CC03, Traes_7AS_C8C2CACD2, Traes_7AS_C8EC43BEB, Traes_7AS_C92ECEBAC, Traes_7AS_CB2A9275C, Traes_7AS_CBF8907D5, Traes_7AS_CC1A823C5, Traes_7AS_CDF98F11F,
Traes_7AS_CDF98F11F1, Traes_7AS_CFE4AA5A6, Traes_7AS_D16296913, Traes_7AS_D1F07CD6B, Traes_7AS_D208644F3, Traes_7AS_D2243D7DC, Traes_7AS_D2DD24BF3, Traes_7AS_D44A680BF, Traes_7AS_D8D99A6B1, Traes_7AS_D98716736, Traes_7AS_DB184BBEA, Traes_7AS_DC320176B, Traes_7AS_DD24F4515, Traes_7AS_DF3D82D2B, Traes_7AS_DF3D82D2B1, Traes_7AS_DF9A9B7BF1, Traes_7AS_E110CFCF9, Traes_7AS_E1135D559, Traes_7AS_E62140C8E, Traes_7AS_E62A61DE8, Traes_7AS_E7DDE00FD, Traes_7AS_EA9D6B6A6, Traes_7AS_ECE4D94702, Traes_7AS_EE440057B, Traes_7AS_F1E42E424,
Traes_7AS_F2F9571A2, Traes_7AS_F4277987D, Traes_7AS_F46D04B08, Traes_7AS_F4CB56A84, Traes_7AS_F4E37E481, Traes_7AS_F61A12118, Traes_7AS_F6548D955, Traes_7AS_F69BFB93E, Traes_7AS_FAEA3FE74, Traes_7AS_FB2A769B5, Traes_7AS_FC1D893EB, Traes_7AS_FDAB4F643, Traes_7BL_02993694F, Traes_7BL_07C81E65D, Traes_7BL_0CD3BD38C, Traes_7BL_0CEFE3AEA, Traes_7BL_0D56AD95C, Traes_7BL_0F5AF0279, Traes_7BL_10236BE2B, Traes_7BL_11A60733D, Traes_7BL_11E10C066, Traes_7BL_13006780E, Traes_7BL_15AECFE47, Traes_7BL_1967826F1, Traes_7BL_23CB977D8,
Traes_7BL_241070F8C, Traes_7BL_28504D281, Traes_7BL_29EA35ED9, Traes_7BL_2B9410B83, Traes_7BL_3914894D4, Traes_7BL_3949B307E, Traes_7BL_3F820DEBB, Traes_7BL_3F8A2A721, Traes_7BL_43B29C169, Traes_7BL_43C7643F72, Traes_7BL_4B34E4AB6, Traes_7BL_53A48A282, Traes_7BL_55292F6D5, Traes_7BL_562426A67, Traes_7BL_59577D41B, Traes_7BL_59EFF59F1, Traes_7BL_5C04F329C, Traes_7BL_5D7135D39, Traes_7BL_5F9E57F3F, Traes_7BL_64A1674DE, Traes_7BL_69588C86C, Traes_7BL_69C7A2FB7, Traes_7BL_6E6AB17E8, Traes_7BL_6EE2BAB37, Traes_7BL_6FDC2A68D,
Traes_7BL_7000BB34D, Traes_7BL_71C8C7820, Traes_7BL_772B2DB6F, Traes_7BL_77C8E7026, Traes_7BL_797FAB3B3, Traes_7BL_7BA94BF25, Traes_7BL_7DDF80D01, Traes_7BL_835DDC81F, Traes_7BL_84549CB3E, Traes_7BL_89DDE4EF9, Traes_7BL_8B348AE18, Traes_7BL_8CEC8F99B, Traes_7BL_8F11D3EDE, Traes_7BL_90309AA3C, Traes_7BL_90F3BF1BE, Traes_7BL_91BE1388E, Traes_7BL_91E996D71, Traes_7BL_92497D630, Traes_7BL_9A74957CA, Traes_7BL_9E0C07FA9, Traes_7BL_9F651664B, Traes_7BL_9FF01A189, Traes_7BL_A2036F607, Traes_7BL_A49105E19, Traes_7BL_A4E6620A6,
Traes_7BL_A51BC9795, Traes_7BL_A8B9E3073, Traes_7BL_AA4AFFA61, Traes_7BL_ABEAC99C8, Traes_7BL_B012744EB, Traes_7BL_B012744EB1, Traes_7BL_B08686A46, Traes_7BL_B22086172, Traes_7BL_B259E30BA, Traes_7BL_B5B363C77, Traes_7BL_B928D9222, Traes_7BL_BB80F9CE1, Traes_7BL_BD59A80DE, Traes_7BL_C2E3E8DF4, Traes_7BL_C6189A653, Traes_7BL_C99BF5CA9, Traes_7BL_CB267C763, Traes_7BL_D275C7D3E, Traes_7BL_D4E767D57, Traes_7BL_D4F8A3025, Traes_7BL_D74D8647F, Traes_7BL_D79B5CD69, Traes_7BL_DB71F86C2, Traes_7BL_E0DACEF5E, Traes_7BL_E36C93154,
Traes_7BL_EC4E05301, Traes_7BL_F01C92FC7, Traes_7BL_F17892B0D, Traes_7BL_F4A19E128, Traes_7BL_F624EA07C, Traes_7BL_F9C74E7F5, Traes_7BL_FD7F12ED9, Traes_7BL_FF38849A6, Traes_7BS_02A204317, Traes_7BS_031887B1B, Traes_7BS_04E06B751, Traes_7BS_06E40320A, Traes_7BS_09FA6A6DD, Traes_7BS_12BE2F3D7, Traes_7BS_15AB52448, Traes_7BS_199343419, Traes_7BS_1AADA3F27, Traes_7BS_1B3174813, Traes_7BS_1D2E83568, Traes_7BS_1D73D1E9C, Traes_7BS_1E97A291D, Traes_7BS_20C7EAD4A, Traes_7BS_20E45E0A9, Traes_7BS_22201B322, Traes_7BS_280B8461D,
Traes_7BS_2F91CE4A5, Traes_7BS_308803F02, Traes_7BS_3232D7FAC, Traes_7BS_3287CF395, Traes_7BS_32C3BE6F7, Traes_7BS_350903377, Traes_7BS_3923892F1, Traes_7BS_3EAB59782, Traes_7BS_43C7643F7, Traes_7BS_47C4BF060, Traes_7BS_4A1FFE902, Traes_7BS_4B3521967, Traes_7BS_4F3FBCDA2, Traes_7BS_4FBE4B00A, Traes_7BS_512DAD90D, Traes_7BS_55410734A1, Traes_7BS_57BAB92B4, Traes_7BS_586D1E6FD, Traes_7BS_5ECCA936B, Traes_7BS_62BA8EDD7, Traes_7BS_65499DFD4, Traes_7BS_66B5AB5C3, Traes_7BS_6AF5B9CC8, Traes_7BS_6DED82A92, Traes_7BS_6DFE37F47,
Traes_7BS_733347AC0, Traes_7BS_76BE85982, Traes_7BS_77C8E7026, Traes_7BS_7BAB586EC, Traes_7BS_815DE3EAB, Traes_7BS_82016EC90, Traes_7BS_84549CB3E, Traes_7BS_89B635053, Traes_7BS_8C9735C60, Traes_7BS_8EC42E158, Traes_7BS_92FCBD8C4, Traes_7BS_9351C215F, Traes_7BS_95DEE5C9D, Traes_7BS_97E9B252A, Traes_7BS_9979959F8, Traes_7BS_9F50787EF, Traes_7BS_9FCAFFB8B, Traes_7BS_A073543121, Traes_7BS_A0A8B25DF, Traes_7BS_A4D58FF51, Traes_7BS_A7358355C, Traes_7BS_A97A8D175, Traes_7BS_A9A674240, Traes_7BS_AB3A97471, Traes_7BS_ABB8B2DC0,
Traes_7BS_B245045E4, Traes_7BS_BBAAFD6EB, Traes_7BS_BBFD44080, Traes_7BS_BC0866ABB, Traes_7BS_BDA361F41, Traes_7BS_BFDFF014C, Traes_7BS_C08631356, Traes_7BS_C80D337FD, Traes_7BS_C882FD973, Traes_7BS_CDBA91DCE, Traes_7BS_D189B4017, Traes_7BS_D301B023E, Traes_7BS_D39F1CF81, Traes_7BS_D48ECD082, Traes_7BS_D75B13E9B, Traes_7BS_D91D1E29A, Traes_7BS_DDA39EAFE, Traes_7BS_DDB4D7D59, Traes_7BS_DE3B9C449, Traes_7BS_DEE3B21E5, Traes_7BS_DF3D82D2B, Traes_7BS_E02DEC947, Traes_7BS_E1A78B674, Traes_7BS_EC1989694, Traes_7BS_EC4604E92,
Traes_7BS_EDB4532D1, Traes_7BS_F3F4A8B2A, Traes_7BS_F5534777D, Traes_7BS_F97EB850B, Traes_7BS_FD518D857, Traes_7DL_015FBEE0C, Traes_7DL_0176A3542, Traes_7DL_0484503F1, Traes_7DL_05214D5C4, Traes_7DL_090D0E08E, Traes_7DL_0C02D38AD, Traes_7DL_12C61FC2D, Traes_7DL_144C1D5AF, Traes_7DL_152C15E3A, Traes_7DL_16ADD1513, Traes_7DL_1802ADCFA, Traes_7DL_1811689DC, Traes_7DL_1960A9F9B, Traes_7DL_1A1F17F97, Traes_7DL_1C33E7915, Traes_7DL_1D415A4CF, Traes_7DL_1F6591D75, Traes_7DL_2357EDD69, Traes_7DL_26EE57C26, Traes_7DL_27B8097A7,
Traes_7DL_284515277, Traes_7DL_285701187, Traes_7DL_2D0C170C0, Traes_7DL_2E2B0F661, Traes_7DL_2FE5181AF, Traes_7DL_2FF9DD632, Traes_7DL_3340B022B, Traes_7DL_33BEF237D, Traes_7DL_36AFDDC1E, Traes_7DL_3E770E98B, Traes_7DL_3EEE3944F, Traes_7DL_41A6D7A34, Traes_7DL_434E0F3E1, Traes_7DL_43C7643F7, Traes_7DL_4409EDF06, Traes_7DL_484FDBEF3, Traes_7DL_4ABF3A54D, Traes_7DL_4D79CFF28, Traes_7DL_4F9FC8816, Traes_7DL_4FA40D743, Traes_7DL_504E5A75E, Traes_7DL_50702B091, Traes_7DL_50F317863, Traes_7DL_538583735, Traes_7DL_552C7437F,
Traes_7DL_5758C6DBF, Traes_7DL_5899E3C98, Traes_7DL_5A10951AC, Traes_7DL_5E2559796, Traes_7DL_60DE124DB, Traes_7DL_614CB5BF3, Traes_7DL_63118F92C, Traes_7DL_633231428, Traes_7DL_639F73B6C, Traes_7DL_66AD9FDA9, Traes_7DL_68B814464, Traes_7DL_68CB1808C, Traes_7DL_6EA109B8C, Traes_7DL_6FB322C06, Traes_7DL_717D95117, Traes_7DL_71B9E87E0, Traes_7DL_72C3B94AA, Traes_7DL_733CE3D84, Traes_7DL_73A30D38E, Traes_7DL_7475BCD31, Traes_7DL_7602FDF64, Traes_7DL_77A6A7FBF, Traes_7DL_77C8E7026, Traes_7DL_7803A2E53, Traes_7DL_79815A41C,
Traes_7DL_7BE12F3A0, Traes_7DL_7CAF8712F, Traes_7DL_7CB3A1900, Traes_7DL_7EB1FB79D1, Traes_7DL_806E4512D, Traes_7DL_81259DD06, Traes_7DL_842F1EB7D, Traes_7DL_84549CB3E, Traes_7DL_84EF15150, Traes_7DL_858406AD4, Traes_7DL_8594B960E, Traes_7DL_9159FD391, Traes_7DL_930094B08, Traes_7DL_95B12DA9A, Traes_7DL_973A33763, Traes_7DL_97E9B7A97, Traes_7DL_98C2946F6, Traes_7DL_98E97291B, Traes_7DL_9A558BB33, Traes_7DL_9A5C0D0A4, Traes_7DL_9C57651CA, Traes_7DL_A00C4C0C4, Traes_7DL_A2096A724, Traes_7DL_A3FF03D5A, Traes_7DL_A47264459,
Traes_7DL_A58470942, Traes_7DL_A5AB2A3C5, Traes_7DL_A66D6FC44, Traes_7DL_A71E2D464, Traes_7DL_A773A64E2, Traes_7DL_A83992EF8, Traes_7DL_A9A165E8E, Traes_7DL_AB07B31D7, Traes_7DL_AD175D669, Traes_7DL_ADFCB28B3, Traes_7DL_AF11C4440, Traes_7DL_AF1D10B40, Traes_7DL_AFB9695B2, Traes_7DL_B5FDD65FF, Traes_7DL_B6B9EDB0B, Traes_7DL_B8FCF6E36, Traes_7DL_BBB690AC1, Traes_7DL_BC1941AA3, Traes_7DL_BE3A7AD40, Traes_7DL_BF67B56A8, Traes_7DL_C04B75706, Traes_7DL_C538856D4, Traes_7DL_C53F194BA, Traes_7DL_C5AF32E43, Traes_7DL_C7C46033E,
Traes_7DL_C8E2918AA, Traes_7DL_CF5138414, Traes_7DL_CFBA812CB, Traes_7DL_D0FCBDA50, Traes_7DL_D26DF143C, Traes_7DL_D8D3AB010, Traes_7DL_D9AC1A61B, Traes_7DL_DA4C21338, Traes_7DL_DDCC09B24, Traes_7DL_DF3D82D2B, Traes_7DL_E046FBCC4, Traes_7DL_E7A739DCE, Traes_7DL_E95F49CC7, Traes_7DL_EB4F0749E, Traes_7DL_ED3761F83, Traes_7DL_ED84C65D4, Traes_7DL_EE440057B, Traes_7DL_EF192A2A3, Traes_7DL_EF66785F5, Traes_7DL_EFC5E2EDB, Traes_7DL_F036E5075, Traes_7DL_F27BBA722, Traes_7DL_F2EF2631B, Traes_7DL_F54CBFEF5, Traes_7DL_F5534777D,
Traes_7DL_F61A12118, Traes_7DL_F652F42F0, Traes_7DL_F7D784F1F, Traes_7DL_FBBF585D2, Traes_7DL_FF73C551A, Traes_7DS_004250070, Traes_7DS_007E4A1F7, Traes_7DS_017DF0A27, Traes_7DS_02539EB3B, Traes_7DS_0292991B3, Traes_7DS_07E6F5FD6, Traes_7DS_0DA047A5F, Traes_7DS_0F1E7D237, Traes_7DS_12A052839, Traes_7DS_15AE640A4, Traes_7DS_17693FCFD, Traes_7DS_19397408C, Traes_7DS_1C2DF2E84, Traes_7DS_1C40FBB91, Traes_7DS_1F4466D1E, Traes_7DS_2012C0A3C, Traes_7DS_2012C0A3C1, Traes_7DS_219826521, Traes_7DS_23A24DA87, Traes_7DS_2439DB51F,
Traes_7DS_25B02BA46, Traes_7DS_2715D1A70, Traes_7DS_27FDF6B2F, Traes_7DS_2806302BF, Traes_7DS_2A86DD9C8, Traes_7DS_30494B8F4, Traes_7DS_304EAFD6B, Traes_7DS_3213DFA78, Traes_7DS_325AA8A34, Traes_7DS_3432E98CE, Traes_7DS_371D15223, Traes_7DS_397385597, Traes_7DS_3DD468DEC, Traes_7DS_4079CFD9B, Traes_7DS_41AC2C383, Traes_7DS_428B21825, Traes_7DS_43301AF73, Traes_7DS_4601AF083, Traes_7DS_48925052E, Traes_7DS_48BB0D9A0, Traes_7DS_4E621A250, Traes_7DS_4FB122431, Traes_7DS_50BD1435E, Traes_7DS_51E4B75F7, Traes_7DS_51EB1BAFF,
Traes_7DS_52B5DC22F, Traes_7DS_52F1E4F62, Traes_7DS_57F90F120, Traes_7DS_5A98193E8, Traes_7DS_5BB926B43, Traes_7DS_5E657CF20, Traes_7DS_5E8261598, Traes_7DS_619733045, Traes_7DS_6334E98E0, Traes_7DS_649C86819, Traes_7DS_656597525, Traes_7DS_659C88744, Traes_7DS_665A19612, Traes_7DS_6A4519319, Traes_7DS_6BD9EC8F6, Traes_7DS_6C7AE6FF8, Traes_7DS_70A79739F, Traes_7DS_73B35E079, Traes_7DS_757EFF05F, Traes_7DS_75DABFEA7, Traes_7DS_760FDD8CD, Traes_7DS_76733376B, Traes_7DS_77389E3F6, Traes_7DS_77C8E7026, Traes_7DS_79D0092FE,
Traes_7DS_79E846C91, Traes_7DS_7BC07005E, Traes_7DS_7D40D4F00, Traes_7DS_7D9329BD31, Traes_7DS_7EF6AB166, Traes_7DS_7FF1BD780, Traes_7DS_823C9F06F, Traes_7DS_86E306316, Traes_7DS_8B7C02BBC, Traes_7DS_91647DECC, Traes_7DS_9187110B2, Traes_7DS_9196BB65B, Traes_7DS_952325CE0, Traes_7DS_95FB6F343, Traes_7DS_967C54D2A, Traes_7DS_9A2080268, Traes_7DS_9D31E7CDD, Traes_7DS_9E676A2C7, Traes_7DS_9EBE4A61A, Traes_7DS_A0CF92E8C, Traes_7DS_A42728FFC, Traes_7DS_A498CCC7D, Traes_7DS_A558794EC, Traes_7DS_A59C9FED1, Traes_7DS_A6E23734B,
Traes_7DS_A77926540, Traes_7DS_A81D029A5, Traes_7DS_A8CA63672, Traes_7DS_A8E278FF2, Traes_7DS_ABE007226, Traes_7DS_B1FD1C84F, Traes_7DS_B6B035BE8, Traes_7DS_B7E356F89, Traes_7DS_BB194CFA0, Traes_7DS_BCC35B081, Traes_7DS_BF90D232B, Traes_7DS_BFFC94789, Traes_7DS_C4B36E6DE, Traes_7DS_CA534661F, Traes_7DS_CB8EE7D0E, Traes_7DS_CE6195564, Traes_7DS_CFEC4B91A, Traes_7DS_D5FE1DB12, Traes_7DS_DBD3CC435, Traes_7DS_DD0571722, Traes_7DS_DD665CBFB, Traes_7DS_DE3599825, Traes_7DS_E11D4E72C, Traes_7DS_E2925954F, Traes_7DS_E373FDD65,
Traes_7DS_E3D9D2D6F, Traes_7DS_E63D352B8, Traes_7DS_E6DA8CC34, Traes_7DS_E881D6EE8, Traes_7DS_E9F7EDB03, Traes_7DS_EAE3FBECD, Traes_7DS_EC04B88B4, Traes_7DS_ED3761F83, Traes_7DS_EEB7F909A, Traes_7DS_EF5DEDD5E, Traes_7DS_F64FA7C37, Traes_7DS_F9E93B402, Traes_7DS_FF7C9C6FD

Regulon: TRAES3BF021600020CFD_g targets
